[NiFe] hydrogenase maturation in Desulfitobacterium chlororespirans DSM 11544

Class: Protein modification. Proteins placed by automatic annotation (unreviewed entries).

Member. Genes: SAMN02745215_03189 (A0A1M7U7Q0)
  C-terminal L-cysteinyl-[HypE protein] + carbamoyl phosphate + ATP + H2O = C-terminal S-carboxamide-L-cysteinyl-[HypE protein] + AMP + phosphate + diphosphate + H(+) [RHEA:55636]
